# D-Amino acid metabolism - Pseudomonas coronafaciens pv. oryzae
KEGG pathway pcof00470
Organism: Pseudomonas coronafaciens pv. oryzae (Prokaryotes > Bacteria > other Gammaproteobacteria > Pseudomonas)
The steps and any description are KEGG's general ones. This genome's genes are matched to them by orthology.
Class: Metabolism > Metabolism of other amino acids

Reactions
2,5-Dioxopentanoate => 2-Oxoglutarate. 2,5-Dioxopentanoate + NADP+ + H2O <=> 2-Oxoglutarate + NADPH + H+ (R00264, EC 1.2.1.26). Catalysed by 2,5-dioxopentanoate dehydrogenase: POR16_14120.
L-Alanine <=> D-Alanine (R00401, EC 5.1.1.1). Catalysed by alanine racemase: alr (POR16_00055).
D-Alanine => D-Alanyl-D-alanine. ATP + 2 D-Alanine <=> ADP + Orthophosphate + D-Alanyl-D-alanine (R01150, EC 6.3.2.4). Catalysed by D-alanine-D-alanine ligase: POR16_04860, ddlA (POR16_05735).
D-Glutamine => D-Glutamate. D-Glutamine + H2O <=> D-Glutamate + Ammonia (R01579, EC 3.5.1.2). Catalysed by glutaminase: glsB (POR16_10755).
D-Glutamate => UDP-N-acetylmuramoyl-L-alanyl-D-glutamate. ATP + UDP-N-acetylmuramoyl-L-alanine + D-Glutamate <=> ADP + Orthophosphate + UDP-N-acetylmuramoyl-L-alanyl-D-glutamate (R02783, EC 6.3.2.9). Catalysed by UDP-N-acetylmuramoylalanine--D-glutamate ligase: POR16_04840.
L-Glutamate <=> D-Glutamate (R00260, EC 5.1.1.3). Catalysed by glutamate racemase: POR16_19460.
D-Phenylalanine => Phenylpyruvate. D-Phenylalanine + H2O + Quinone <=> Phenylpyruvate + Ammonia + Hydroquinone (R01374, EC 1.4.5.1). Catalysed by D-amino-acid dehydrogenase: POR16_00065.
D-Cysteine => Pyruvate. D-Cysteine + H2O <=> Hydrogen sulfide + Ammonia + Pyruvate (R01874, EC 4.4.1.15). Catalysed by D-cysteine desulfhydrase: POR16_01485.
LL-2,6-Diaminoheptanedioate <=> meso-2,6-Diaminoheptanedioate (R02735, EC 5.1.1.7). Catalysed by diaminopimelate epimerase: dapF (POR16_00395).
meso-2,6-Diaminoheptanedioate => L-Lysine. meso-2,6-Diaminoheptanedioate <=> L-Lysine + CO2 (R00451, EC 4.1.1.20). Catalysed by diaminopimelate decarboxylase: lysA (POR16_00400), POR16_12175.
